Isopentenyl diphosphate biosynthesis via DXP pathway in Corynebacterium oculi

Class: Isoprenoid biosynthesis. Proteins placed by automatic annotation (unreviewed entries).

Sub-pathway: isopentenyl diphosphate from 1-deoxy-D-xylulose 5-phosphate
Step 1 of 6: 1-deoxy-D-xylulose-5-phosphate reductoisomerase (EC 1.1.1.267). Genes: dxr (Cocul_00479, A0A0Q0UBR4)
  2-C-methyl-D-erythritol 4-phosphate + NADP(+) = 1-deoxy-D-xylulose 5-phosphate + NADPH + H(+) [RHEA:13717]
Step 2 of 6: 2-C-methyl-D-erythritol 4-phosphate cytidylyltransferase (EC 2.7.7.60). Genes: ispD (Cocul_02135, A0A0N8VZ81)
  2-C-methyl-D-erythritol 4-phosphate + CTP + H(+) = 4-CDP-2-C-methyl-D-erythritol + diphosphate [RHEA:13429]
Step 3 of 6: 4-(cytidine 5'-diphospho)-2-C-methyl-D-erythritol kinase (EC 2.7.1.148). Genes: ispE (Cocul_01632, A0A0N8VZD1)
  4-CDP-2-C-methyl-D-erythritol + ATP = 4-CDP-2-C-methyl-D-erythritol 2-phosphate + ADP + H(+) [RHEA:18437]
Step 4 of 6: 2-C-methyl-D-erythritol 2,4-cyclodiphosphate synthase (EC 4.6.1.12). Genes: ispF (Cocul_02134, A0A0Q0YB89)
  4-CDP-2-C-methyl-D-erythritol 2-phosphate = 2-C-methyl-D-erythritol 2,4-cyclic diphosphate + CMP [RHEA:23864]
Step 5 of 6: (E)-4-hydroxy-3-methylbut-2-enyl-diphosphate synthase (flavodoxin) (EC 1.17.7.3). Genes: ispG (Cocul_00481, A0A0Q0U0X9)
  (2E)-4-hydroxy-3-methylbut-2-enyl diphosphate + oxidized [flavodoxin] + H2O + 2 H(+) = 2-C-methyl-D-erythritol 2,4-cyclic diphosphate + reduced [flavodoxin] [RHEA:43604]
Step 6 of 6: 4-hydroxy-3-methylbut-2-enyl diphosphate reductase (EC 1.17.7.4). Genes: ispH (Cocul_01748, A0A0Q0U832)
  isopentenyl diphosphate + 2 oxidized [2Fe-2S]-[ferredoxin] + H2O = (2E)-4-hydroxy-3-methylbut-2-enyl diphosphate + 2 reduced [2Fe-2S]-[ferredoxin] + 2 H(+) [RHEA:24488]
  dimethylallyl diphosphate + 2 oxidized [2Fe-2S]-[ferredoxin] + H2O = (2E)-4-hydroxy-3-methylbut-2-enyl diphosphate + 2 reduced [2Fe-2S]-[ferredoxin] + 2 H(+) [RHEA:24825]
